One subsystem of EMBL GEMs Acidothermus cellulolyticus 11B 11B ATCC 43068, a genome-scale metabolic model of Acidothermus cellulolyticus 11B 11B ATCC 43068: 10 reactions and 8 genes.
The model file names no subsystems; reactions are grouped by the subsystem or pathway that their identifiers have in BiGG, VMH, KEGG or MetaCyc, so a group may be only a fragment of its pathway.

1. 2-dehydro-3-deoxy-phosphogluconate aldolase, EC 4.1.2.55
   2-Dehydro-3-deoxy-D-gluconate 6-phosphate → Glyceraldehyde 3-phosphate + Pyruvate  (cytosol)
   Genes: WP_011720048.1

2. Transaldolase, EC 2.2.1.2
   Glyceraldehyde 3-phosphate + Sedoheptulose 7-phosphate ⇌ D-Erythrose 4-phosphate + D-Fructose 6-phosphate  (cytosol)
   Genes: WP_011719961.1

3. Transketolase, EC 2.2.1.1
   D-Erythrose 4-phosphate + D-Xylulose 5-phosphate ⇌ D-Fructose 6-phosphate + Glyceraldehyde 3-phosphate  (cytosol)
   Genes: WP_011719962.1

4. Transketolase, EC 2.2.1.1
   Alpha-D-Ribose 5-phosphate + D-Xylulose 5-phosphate ⇌ Glyceraldehyde 3-phosphate + Sedoheptulose 7-phosphate  (cytosol)
   Genes: WP_011719962.1

5. Glucose 6-phosphate dehydrogenase, EC 1.1.1.49
   D-Glucose 6-phosphate + Nicotinamide adenine dinucleotide phosphate ⇌ 6-phospho-D-glucono-1,5-lactone + H+ + Nicotinamide adenine dinucleotide phosphate - reduced  (cytosol)
   Genes: WP_011719959.1

6. 6-phosphogluconolactonase, EC 3.1.1.31
   6-phospho-D-glucono-1,5-lactone + H2O → 6-Phospho-D-gluconate + H+  (cytosol)
   Genes: WP_011719957.1

7. Phosphogluconate dehydrogenase, EC 1.1.1.44
   6-Phospho-D-gluconate + Nicotinamide adenine dinucleotide phosphate → CO2 + Nicotinamide adenine dinucleotide phosphate - reduced + D-Ribulose 5-phosphate  (cytosol)
   Genes: WP_011720655.1

8. Ribulose 5-phosphate 3-epimerase, EC 5.1.3.1
   D-Ribulose 5-phosphate ⇌ D-Xylulose 5-phosphate  (cytosol)
   Genes: WP_011720111.1

9. Ribose-5-phosphate isomerase, EC 5.3.1.6
   Alpha-D-Ribose 5-phosphate ⇌ D-Ribulose 5-phosphate  (cytosol)
   Genes: WP_011720433.1

10. Glucose 6 phosphate isomerase, EC 5.3.1.9
   D-Glucose 6-phosphate ⇌ Beta D glucose 6 phosphate  (cytosol)

Genes: WP_011720048.1, WP_011719959.1, WP_011720655.1, WP_011719957.1, WP_011720111.1, WP_011720433.1, WP_011719961.1, WP_011719962.1

Subsystem: Pentose phosphate pathway